# O-Antigen nucleotide sugar biosynthesis - Pediococcus pentosaceus ATCC 25745
KEGG pathway ppe00541
Organism: Pediococcus pentosaceus ATCC 25745 (Prokaryotes > Bacteria > Bacilli > Pediococcus)
Genes are placed on KEGG's reference pathway by orthology. The organism may not use every step.
Class: Metabolism > Glycan biosynthesis and metabolism

[Reactions]
* UDP-N-acetyl-alpha-D-glucosamine <=> UDP-N-acetyl-D-mannosamine (R00420, EC 5.1.3.14). Catalysed by UDP-N-acetylglucosamine 2-epimerase (non-hydrolysing): PEPE_0597.
* D-Glucose 1-phosphate <=> UDP-glucose. UTP + D-Glucose 1-phosphate <=> Diphosphate + UDP-glucose (R00289, EC 2.7.7.9). Catalysed by UTP--glucose-1-phosphate uridylyltransferase: PEPE_0444.
* N-Acetyl-alpha-D-glucosamine 1-phosphate => UDP-N-acetyl-alpha-D-glucosamine. UTP + N-Acetyl-alpha-D-glucosamine 1-phosphate <=> Diphosphate + UDP-N-acetyl-alpha-D-glucosamine (R00416, EC 2.7.7.23). Catalysed by bifunctional UDP-N-acetylglucosamine pyrophosphorylase / glucosamine-1-phosphate N-acetyltransferase: PEPE_0293.

[Other genes on the map]
* PEPE_1475: UDP-galactose 4-epimerase [K01784; EC 5.1.3.2]
* PEPE_0207: UDP-galactose 4-epimerase [K01784; EC 5.1.3.2]
* PEPE_0574: UDP-galactopyranose mutase [K01854; EC 5.4.99.9]
* PEPE_1334: mannose-6-phosphate isomerase, type 1 [K01809; EC 5.3.1.8]
